Ribosome 50S subunit in Catalinimonas niigatensis NBRC 109829

Genome GCF_030506285.1 (Bacteroidota); 31 of 33 orthologous groups present.

- RplA, Ribosomal protein L1 (COG0081): PZB72_RS09030 (WP_302255545.1, 232 aa)
- RplB, Ribosomal protein L2 (COG0090): PZB72_RS08965 (WP_302255520.1, 274 aa)
- RplC, Ribosomal protein L3 (COG0087): PZB72_RS08980 (WP_302255523.1, 210 aa)
- RplD, Ribosomal protein L4 (COG0088): PZB72_RS08975 (WP_302255522.1, 213 aa)
- RplE, Ribosomal protein L5 (COG0094): PZB72_RS08920 (WP_302255509.1, 193 aa)
- RplF, Ribosomal protein L6P/L9E (COG0097): PZB72_RS08905 (WP_302255505.1, 183 aa)
- RplI, Ribosomal protein L9 (COG0359): PZB72_RS06720 (WP_302254881.1, 147 aa)
- RplJ, Ribosomal protein L10 (COG0244): PZB72_RS09025 (WP_302255543.1, 177 aa)
- RplK, Ribosomal protein L11 (COG0080): PZB72_RS09035 (WP_302255546.1, 147 aa)
- RplL, Ribosomal protein L7/L12 (COG0222): PZB72_RS09020 (WP_302255541.1, 125 aa)
- RplM, Ribosomal protein L13 (COG0102): PZB72_RS20375 (WP_302257034.1, 150 aa)
- RplN, Ribosomal protein L14 (COG0093): PZB72_RS08930 (WP_302255512.1, 122 aa)
- RplO, Ribosomal protein L15 (COG0200): PZB72_RS08885 (WP_302255498.1, 148 aa)
- RplP, Ribosomal protein L16/L10AE (COG0197): PZB72_RS08945 (WP_302255517.1, 140 aa)
- RplQ, Ribosomal protein L17 (COG0203): PZB72_RS08845 (WP_302255489.1, 214 aa)
- RplR, Ribosomal protein L18 (COG0256): PZB72_RS08900 (WP_302255503.1, 117 aa)
- RplS, Ribosomal protein L19 (COG0335): PZB72_RS13825 (WP_302256682.1, 117 aa)
- RplT, Ribosomal protein L20 (COG0292): PZB72_RS02900 (WP_302253847.1, 114 aa)
- RplV, Ribosomal protein L22 (COG0091): PZB72_RS08955 (WP_302255519.1, 125 aa)
- RplW, Ribosomal protein L23 (COG0089): PZB72_RS08970 (WP_302255521.1, 95 aa)
- RplX, Ribosomal protein L24 (COG0198): PZB72_RS08925 (WP_302255510.1, 109 aa)
- RplY, Ribosomal protein L25 (general stress protein Ctc) (COG1825): PZB72_RS28245 (WP_302252827.1, 205 aa)
- RpmA, Ribosomal protein L27 (COG0211): PZB72_RS07770 (WP_302255188.1, 87 aa)
- RpmB, Ribosomal protein L28 (COG0227): PZB72_RS04410 (WP_302254216.1, 79 aa)
- RpmD, Ribosomal protein L30/L7E (COG1841): PZB72_RS08890 (WP_302255500.1, 59 aa)
- RpmE, Ribosomal protein L31 (COG0254): PZB72_RS07730 (WP_302255174.1, 83 aa)
- RpmF, Ribosomal protein L32 (COG0333): PZB72_RS16715 (WP_302249242.1, 63 aa)
- RpmG, Ribosomal protein L33 (COG0267): PZB72_RS04405 (WP_302254215.1, 62 aa)
- RpmH, Ribosomal protein L34 (COG0230): PZB72_RS15450 (WP_302248977.1, 52 aa)
- RpmI, Ribosomal protein L35 (COG0291): PZB72_RS02905 (WP_302253848.1, 64 aa)
- RpmJ, Ribosomal protein L36 (COG0257): PZB72_RS08870 (WP_302255494.1, 38 aa)
Not found in this genome: RplU (COG0261), RpmC (COG0255)
